A KEGG organism pathway
Organism: Rhodococcus indonesiensis (Prokaryotes > Bacteria > Actinomycetota > Rhodococcus)
Projected from a reference pathway through KEGG orthologs, so not all of it need apply to this organism.
Only part of this genome's gene assignments is listed here.

[Reaction sequence 1]
(1) Pyruvate + Thiamin diphosphate => 2-(alpha-Hydroxyethyl)thiamine diphosphate. Pyruvate + Thiamin diphosphate <=> 2-(alpha-Hydroxyethyl)thiamine diphosphate + CO2 (R00014, EC 1.2.4.1). Catalysed by pyruvate dehydrogenase E1 component: aceE (ACM26Y_15045).
(2) 2-(alpha-Hydroxyethyl)thiamine diphosphate + Enzyme N6-(lipoyl)lysine <=> [Dihydrolipoyllysine-residue acetyltransferase] S-acetyldihydrolipoyllysine + Thiamin diphosphate (R03270, EC 1.2.4.1). Catalysed by pyruvate dehydrogenase E1 component: aceE.
(3) [Dihydrolipoyllysine-residue acetyltransferase] S-acetyldihydrolipoyllysine <=> Acetyl-CoA + Enzyme N6-(dihydrolipoyl)lysine. Acetyl-CoA + Enzyme N6-(dihydrolipoyl)lysine <=> CoA + [Dihydrolipoyllysine-residue acetyltransferase] S-acetyldihydrolipoyllysine (R02569, EC 2.3.1.12). Catalysed by pyruvate dehydrogenase E2 component (dihydrolipoyllysine-residue acetyltransferase): sucB (ACM26Y_14830).
  Alternative to steps 1-3: Pyruvate => Acetyl-CoA. Pyruvate + CoA + NAD+ <=> Acetyl-CoA + CO2 + NADH + H+ (R00209, EC 1.2.1.104). Catalysed by pyruvate dehydrogenase E1 component: aceE; dihydrolipoyl dehydrogenase: lpdA (ACM26Y_18915), lpdA (ACM26Y_21255); pyruvate dehydrogenase E2 component (dihydrolipoyllysine-residue acetyltransferase): sucB. Alternatively: 2 Reduced ferredoxin + Acetyl-CoA + CO2 + 2 H+ <=> 2 Oxidized ferredoxin + Pyruvate + CoA (R01196, EC 1.2.7.1). Catalysed by pyruvate-ferredoxin/flavodoxin oxidoreductase: nifJ (ACM26Y_22560). Alternatively: Pyruvate + CoA + Oxidized flavodoxin <=> Acetyl-CoA + CO2 + Reduced flavodoxin (R10866, EC 1.2.8.1). Catalysed by pyruvate-ferredoxin/flavodoxin oxidoreductase: nifJ.
(4) Enzyme N6-(dihydrolipoyl)lysine <=> Enzyme N6-(lipoyl)lysine. Enzyme N6-(dihydrolipoyl)lysine + NAD+ <=> Enzyme N6-(lipoyl)lysine + NADH + H+ (R07618, EC 1.8.1.4). Catalysed by dihydrolipoyl dehydrogenase: lpdA.

[Further reactions]
  Succinyl-CoA <=> Succinate. ATP + Succinate + CoA <=> ADP + Orthophosphate + Succinyl-CoA (R00405, EC 6.2.1.5). Catalysed by succinyl-CoA synthetase alpha subunit: sucD (ACM26Y_06125); succinyl-CoA synthetase beta subunit: sucC (ACM26Y_06120).

The pathway described above: Citrate cycle (TCA cycle) - Rhodococcus indonesiensis
KEGG pathway rio00020
Class: Metabolism > Carbohydrate metabolism

[Modules complete in this genome]
  Pyruvate oxidation, pyruvate => acetyl-CoA (M00307)
